One subsystem of AGORA2 Proteus vulgaris CICC, a genome-scale metabolic model of Proteus vulgaris CICC, version 2.01: 5 reactions and 4 genes.
Reactions are grouped by the subsystem they have in other AGORA2 strains.

reaction | equation | compartment | EC | gene rule | PMID
Propanoate:CoA ligase (AMP-forming) irreversible | ATP + H+ + Propionate -> Propinol adenylate + Diphosphate | cytoplasm | - | Proteus_vulgaris_CICC__.RAST.CDS.1211 | -
Propinol Adenylate:Coa Ligase (AMP-Forming) Ec:6.2.1.17 Ec:6.2.1.1 | Propinol adenylate + CoA <-> AMP + H+ + Propanoyl-CoA | cytoplasm | 6.2.1.17 | Proteus_vulgaris_CICC__.RAST.CDS.1211 | -
ATP:(R)-Glycerate 3-Phosphotransferase Ec:2.7.1.31 | ATP + D-glycerate -> 3-Phospho-D-glycerate + ADP + H+ | cytoplasm | 2.7.1.31 | Proteus_vulgaris_CICC__.RAST.CDS.2010 | -
Isocitrate:NADP+ Oxidoreductase (Decarboxylating) Ec:1.1.1.42 | Isocitrate + NADP+ <-> oxalatosuccinate(3-) + H+ + NADPH | cytoplasm | 1.1.1.42 | Proteus_vulgaris_CICC__.RAST.CDS.3627 or Proteus_vulgaris_CICC__.RAST.CDS.3567 | -
Oxalosuccinate:NADP+ Oxidoreductase (Decarboxylating) Ec:1.1.1.42 | oxalatosuccinate(3-) + H+ -> 2-Oxoglutarate + CO2 | cytoplasm | 1.1.1.42 | Proteus_vulgaris_CICC__.RAST.CDS.3627 or Proteus_vulgaris_CICC__.RAST.CDS.3567 | -

Subsystem: Unassigned